Lipid metabolism > lipid droplet-associated activities > lipid droplet biogenesis factor (SEIPIN)
Lupinus albus, MapMan bin assignment (PLAZA 5.0)

Identifier: 5.9.1
Parent bin: Lipid metabolism > lipid droplet-associated activities

Genes assigned to this bin (4):
Lalb_Chr03g0038621, Lalb_Chr12g0204881, Lalb_Chr13g0295371, Lalb_Chr15g0086491
